Pathway: Glutathione metabolism - Formica exsecta (narrow-headed ant)
KEGG pathway fex00480
Organism: Formica exsecta (narrow-headed ant) (Eukaryotes > Animals > Insects > Hymenoptera)
Projected from a reference pathway through KEGG orthologs, so not all of it need apply to this organism.
Class: Metabolism > Metabolism of other amino acids

[Glutathione biosynthesis, glutamate => glutathione (module M00118, complete in this genome)]
(1) L-Glutamate => gamma-L-Glutamyl-L-cysteine. ATP + L-Glutamate + L-Cysteine <=> ADP + Orthophosphate + gamma-L-Glutamyl-L-cysteine (R00894, EC 6.3.2.2). Catalysed by glutamate---cysteine ligase catalytic subunit: Gclc (115240100); glutamate---cysteine ligase regulatory subunit: Gclm (115238367).
(2) gamma-L-Glutamyl-L-cysteine => Glutathione. ATP + gamma-L-Glutamyl-L-cysteine + Glycine <=> ADP + Orthophosphate + Glutathione (R00497, EC 6.3.2.3). Catalysed by glutathione synthase: 115235239, 115236237, 115245505.

[Further reactions]
gamma-L-Glutamyl-L-cysteine => L-Cysteine + 5-Oxoproline. gamma-L-Glutamyl-L-cysteine <=> 5-Oxoproline + L-Cysteine (R02743, EC 4.3.2.9). Catalysed by gamma-glutamylcyclotransferase: 115238427.
5-Oxoproline => L-Glutamate. ATP + 5-Oxoproline + 2 H2O <=> ADP + Orthophosphate + L-Glutamate (R00251, EC 3.5.2.9). Catalysed by 5-oxoprolinase (ATP-hydrolysing): 115244941.
Glutathione => Cys-Gly + L-Glutamate. Glutathione + H2O <=> Cys-Gly + L-Glutamate (R00494, EC 3.4.19.13). Catalysed by gamma-glutamyltranspeptidase / glutathione hydrolase / leukotriene-C4 hydrolase: 115239957, 115244258.
Cys-Gly => Glycine + L-Cysteine. Cys-Gly + H2O <=> L-Cysteine + Glycine (R00899, EC 3.4.11.1, 3.4.11.2). Catalysed by leucyl aminopeptidase: Dip-B (115238577); aminopeptidase N: 115232914, 115232934, 115232965, 115232978, 115233173, 115233266, 115234564, 115235423, 115237008, 115237500, 115237502, 115237506, 115237793, 115237794, 115237936, 115237970, 115239622, superdeath (115240047), 115240270, 115240271, 115240272, 115240278, 115240312, 115240786, 115240787, 115241304, 115242570, 115242576, 115242823, 115243069, 115244146, 115244315, 115244318, 115245291.
Glutathione + L-Amino acid => (5-L-Glutamyl)-L-amino acid + Cys-Gly. Glutathione + L-Amino acid <=> Cys-Gly + (5-L-Glutamyl)-L-amino acid (R01262, EC 2.3.2.2). Catalysed by gamma-glutamyltranspeptidase / glutathione hydrolase / leukotriene-C4 hydrolase: 115239957, 115244258.
(5-L-Glutamyl)-L-amino acid <=> 5-Oxoproline + L-Amino acid (R03749, EC 4.3.2.9). Catalysed by gamma-glutamylcyclotransferase: 115238427.
Glutathione => Glutathione disulfide. Insulin + 2 Glutathione <=> Reduced insulin + Glutathione disulfide (R02824, EC 1.8.4.2). Catalysed by protein-disulfide reductase (glutathione): 115244886.
Glutathione => Glutathione disulfide. Lipid hydroperoxide + 2 Glutathione <=> Lipid + Glutathione disulfide + 2 H2O (R03167, EC 1.11.1.12). Catalysed by phospholipid-hydroperoxide glutathione peroxidase: 115245404.
RX + Glutathione => R-S-Glutathione. RX + Glutathione <=> Halide + R-S-Glutathione (R03522, EC 2.5.1.18). Catalysed by glutathione S-transferase: 115236098, 115236721, 115237135, 115240061, 115240062, 115245238, Mgstl (115246107), gfzf (115246266); prostaglandin-H2 D-isomerase / glutathione transferase: 115236370, 115236371, 115236372, 115236373, 115242081.
R-S-Glutathione => R-S-Cysteinylglycine + L-Glutamate. R-S-Glutathione + H2O <=> R-S-Cysteinylglycine + L-Glutamate (R03916, EC 2.3.2.2). Catalysed by gamma-glutamyltranspeptidase / glutathione hydrolase / leukotriene-C4 hydrolase: 115239957, 115244258.
R-S-Cysteinylglycine => S-Substituted L-cysteine + Glycine. R-S-Cysteinylglycine + H2O <=> S-Substituted L-cysteine + Glycine (R04951, EC 3.4.11.1, 3.4.11.2). Catalysed by leucyl aminopeptidase: Dip-B; aminopeptidase N: 115232914, 115232934, 115232965, 115232978, 115233173, 115233266, 115234564, 115235423, 115237008, 115237500, 115237502, 115237506, 115237793, 115237794, 115237936, 115237970, 115239622, superdeath, 115240270, 115240271, 115240272, 115240278, 115240312, 115240786, 115240787, 115241304, 115242570, 115242576, 115242823, 115243069, 115244146, 115244315, 115244318, 115245291.
Glutathione => Glutathione disulfide. Protein dithiol + Glutathione disulfide <=> Protein disulfide + 2 Glutathione (R03915, EC 1.8.4.2). Catalysed by protein-disulfide reductase (glutathione): 115244886.
Glutathione <=> Cys-Gly + 5-Oxoproline (R11861, EC 4.3.2.7). Catalysed by glutathione-specific gamma-glutamylcyclotransferase: 115238676, 115245535.
Glutathione => Glutathione disulfide. 2 Glutathione + ROOH <=> Glutathione disulfide + H2O + ROH (R12578, EC 1.11.1.27). Catalysed by peroxiredoxin 6: Prx6a (115241883).
Spermidine => Spermine. S-Adenosylmethioninamine + Spermidine <=> 5'-Methylthioadenosine + Spermine (R02869, EC 2.5.1.22). Catalysed by spermine synthase: Sms (115236388).
Tryparedoxin => Tryparedoxin disulfide. 2'-Deoxyribonucleoside diphosphate + Tryparedoxin disulfide + H2O <=> Ribonucleoside diphosphate + Tryparedoxin (R08363, EC 1.17.4.1). Catalysed by ribonucleoside-diphosphate reductase subunit M1: RnrL (115233067), 115239344; ribonucleoside-diphosphate reductase subunit M2: RnrS (115243177).
Trypanothione => Trypanothione disulfide. 2'-Deoxyribonucleoside diphosphate + Trypanothione disulfide + H2O <=> Ribonucleoside diphosphate + Trypanothione (R08364, EC 1.17.4.1). Catalysed by ribonucleoside-diphosphate reductase subunit M1: RnrL, 115239344; ribonucleoside-diphosphate reductase subunit M2: RnrS.
NADP+ => NADPH. Isocitrate + NADP+ <=> 2-Oxoglutarate + CO2 + NADPH + H+ (R00267, EC 1.1.1.42). Catalysed by isocitrate dehydrogenase: Idh (115236848).
NADP+ => NADPH. 6-Phospho-D-gluconate + NADP+ <=> D-Ribulose 5-phosphate + CO2 + NADPH + H+ (R01528, EC 1.1.1.44). Catalysed by 6-phosphogluconate dehydrogenase: Pgd (115238706).
NADP+ => NADPH. beta-D-Glucose 6-phosphate + NADP+ <=> D-Glucono-1,5-lactone 6-phosphate + NADPH + H+ (R02736, EC 1.1.1.363, 1.1.1.49). Catalysed by glucose-6-phosphate 1-dehydrogenase: Zw (115239556).
L-Ornithine => Putrescine. L-Ornithine <=> Putrescine + CO2 (R00670, EC 4.1.1.17). Catalysed by ornithine decarboxylase: 115237454, 115239352, 115242075, 115242076.
Putrescine => Spermidine. S-Adenosylmethioninamine + Putrescine <=> 5'-Methylthioadenosine + Spermidine (R01920, EC 2.5.1.16). Catalysed by spermidine synthase: SpdS (115233859).
Cadaverine => Aminopropylcadaverine. S-Adenosylmethioninamine + Cadaverine <=> 5'-Methylthioadenosine + Aminopropylcadaverine (R08359, EC 2.5.1.16). Catalysed by spermidine synthase: SpdS.

[Other genes on the map]
115241679: thyrotropin-releasing hormone-degrading ectoenzyme-like isoform X1

[Modules complete in this genome]
Glutathione biosynthesis, glutamate => glutathione (M00118)
